Organism: Arabidopsis halleri
Source: AhalleriCyc enzyme list, placed on PMN pathways by enzyme name (computationally predicted pathway/genome database)

Reaction steps:
1. (2E,6E)-farnesyl diphosphate + 3-methylbut-3-en-1-yl diphosphate => geranylgeranyl diphosphate + diphosphate (EC 2.5.1.29)
   enzyme: geranylgeranyl diphosphate synthase, encoded by Ah1G19760, Ah2G30920, Ah2U00370, Ah1G47620, Ah3G17170

Genes (5): Ah1G19760, Ah2G30920, Ah2U00370, Ah1G47620, Ah3G17170

The pathway described above is: geranylgeranyl diphosphate biosynthesis

Identifier: PWY-5120
Synonyms: GGPP biosynthesis
Pathway class: Geranylgeranyl Diphosphate Biosynthesis
Part of: superpathway of phylloquinol biosynthesis; superpathway of geranylgeranyldiphosphate biosynthesis I (via mevalonate); superpathway of geranylgeranyl diphosphate biosynthesis II (via MEP)
Linked pathways: (2E,6E)-farnesyl diphosphate -> trans, trans-farnesyl diphosphate biosynthesis
Evidence in the reference record: computational

Summary (from the reference record of this pathway):
General Information: Geranylgeranyl pyrophosphate (GGPP) is a crucial compound involved in the biosynthesis of a variety of terpenoids including chlorophylls, carotenoids, tocopherols, plastoquinones, and the plant hormones gibberellin and abscisic acid [PMID 12427975]. Moreover, GGPP is also used in posttranslational modifications of proteins (geranylgeranylation) which is important for membrane adhesion as well as the function of some proteins [PMID 11500541, 16183844]. In plants, GGPP is synthesized in two compartments at least: the cytosol and plastids. In both these compartments the formation of GGPP from isopentenyl pyrophosphate (IPP) and dimethylallyl pyrophosphate (DMAPP) is achieved through the same sequence of reactions, but the origin of the IPP and DMAPP differs. In the plastid, these compounds come from the methylerythritol phosphate pathway I whereas in the cytosol, they come from the mevalonate pathway I. The metabolic fate of GGPP also differs in the two compartments. Cytosolic GGPP is primarily used for protein geranylgeranylation whereas plastidic GGPP is used as an input into many important metabolic pathways [PMID 12427975].
